A KEGG organism pathway
Organism: Brachybacterium kimchii (Prokaryotes > Bacteria > Actinomycetota > Brachybacterium)
Genes are placed on KEGG's reference pathway by orthology. The organism may not use every step.

[Reactions]
- Phosphatidate => CDP-diacylglycerol. CTP + Phosphatidate <=> Diphosphate + CDP-diacylglycerol (R01799, EC 2.7.7.41). Catalysed by phosphatidate cytidylyltransferase: M4486_08530.
- 1,2-Diacyl-sn-glycerol => Phosphatidate. ATP + 1,2-Diacyl-sn-glycerol <=> ADP + Phosphatidate (R02240, EC 2.7.1.107). Catalysed by diacylglycerol kinase (ATP): M4486_05515.
- sn-Glycero-3-phosphocholine => sn-Glycerol 3-phosphate + Choline. sn-Glycero-3-phosphocholine + H2O <=> Choline + sn-Glycerol 3-phosphate (R01030, EC 3.1.4.46). Catalysed by glycerophosphoryl diester phosphodiesterase: M4486_05550, M4486_08025.
- sn-Glycerol 3-phosphate <=> Glycerone phosphate. sn-Glycerol 3-phosphate + NAD+ <=> Glycerone phosphate + NADH + H+ (R00842, EC 1.1.1.94). Catalysed by glycerol-3-phosphate dehydrogenase (NAD(P)+): M4486_02860.
- 1-Acyl-sn-glycerol 3-phosphate => Phosphatidate. Phosphatidate + CoA <=> 1-Acyl-sn-glycerol 3-phosphate + Acyl-CoA (R02241, EC 2.3.1.51). Catalysed by 1-acyl-sn-glycerol-3-phosphate acyltransferase: M4486_06555.
- sn-Glycerol 3-phosphate <=> Glycerone phosphate. sn-Glycerol 3-phosphate + NADP+ <=> Glycerone phosphate + NADPH + H+ (R00844, EC 1.1.1.94). Catalysed by glycerol-3-phosphate dehydrogenase (NAD(P)+): M4486_02860.
- sn-Glycerol 3-phosphate <=> Glycerone phosphate. sn-Glycerol 3-phosphate + FAD <=> Glycerone phosphate + FADH2 (R00848, EC 1.1.5.3). Catalysed by glycerol-3-phosphate dehydrogenase: M4486_12110.
- sn-Glycero-3-phosphoethanolamine => Ethanolamine + sn-Glycerol 3-phosphate. sn-Glycero-3-phosphoethanolamine + H2O <=> Ethanolamine + sn-Glycerol 3-phosphate (R01470, EC 3.1.4.46). Catalysed by glycerophosphoryl diester phosphodiesterase: M4486_05550, M4486_08025.
- CDP-diacylglycerol => Phosphatidylglycerophosphate. CDP-diacylglycerol + sn-Glycerol 3-phosphate <=> CMP + Phosphatidylglycerophosphate (R01801, EC 2.7.8.5). Catalysed by CDP-diacylglycerol---glycerol-3-phosphate 3-phosphatidyltransferase: pgsA (M4486_08350).
- Phosphatidylglycerol => Cardiolipin. 2 Phosphatidylglycerol <=> Cardiolipin + Glycerol (R07390, EC 2.7.8.-). Catalysed by cardiolipin synthase A/B: cls (M4486_18780).

Name of this pathway: Glycerophospholipid metabolism - Brachybacterium kimchii
KEGG pathway bki00564
Class: Metabolism > Lipid metabolism
